Cataract Microcornea Syndrome
Mus musculus, Rat Genome Database disease ontology annotations

Identifier: DOID:9003799
Parent terms: is a corneal disease; is a syndrome; is a cataract
Evidence codes: ISO sequence orthology

Genes annotated directly (2):
- Gja8 (gap junction protein, alpha 8): ISO from CTD PMID:16604058
- Maf (MAF bZIP transcription factor): ISO PMID:19182255
